A KEGG organism pathway
Organism: Allomeiothermus silvanus (Prokaryotes > Bacteria > Deinococcota > Allomeiothermus)
Derived from the reference map by orthology, which does not show that the pathway is active here.

[Genes]
- Mesil_2864: Alpha-mannosidase [K01191; EC 3.2.1.24]

This pathway is Other glycan degradation - Allomeiothermus silvanus.
KEGG pathway msv00511
Class: Metabolism > Glycan biosynthesis and metabolism
